[NiFe] hydrogenase maturation in Sphingopyxis alaskensis RB2256

Class: Protein modification. Proteins placed by automatic annotation (unreviewed entries).

Member. Genes: Sala_3207 (Q1J413)
  C-terminal L-cysteinyl-[HypE protein] + carbamoyl phosphate + ATP + H2O = C-terminal S-carboxamide-L-cysteinyl-[HypE protein] + AMP + phosphate + diphosphate + H(+) [RHEA:55636]
